Folate Metabolism in Caldicoprobacter oshimai DSM 21659
Subsystem of EMBL GEMs Caldicoprobacter oshimai DSM 21659, a genome-scale metabolic model of Caldicoprobacter oshimai DSM 21659. It holds 10 reactions and 5 genes.
The model file names no subsystems; reactions are grouped by the subsystem or pathway that their identifiers have in BiGG, VMH, KEGG or MetaCyc, so a group may be only a fragment of its pathway.

reaction | equation | compartment | EC | gene rule | PMID
DHFOR2: Dihydrofolate reductase | 7,8-Dihydrofolate + NADP+ ⇌ NADPH + Folate | cytosol | - | - | -
FTHFLi: Formate-tetrahydrofolate ligase | ATP + Formate + 5,6,7,8-Tetrahydrofolate → 10-Formyltetrahydrofolate + ADP + Phosphate | cytosol | 6.3.4.3 | WP_025747940.1 | -
MTHFC: Methenyltetrahydrofolate cyclohydrolase | H2O + 5,10-Methenyltetrahydrofolate ⇌ 10-Formyltetrahydrofolate + H+ | cytosol | 3.5.4.9 | WP_025746504.1 or WP_025747940.1 | -
GCALDD: Glycolaldehyde dehydrogenase | Glycolaldehyde + H2O + NAD+ → Glycolate + 2 H+ + NADH | cytosol | 1.2.1.21 | - | -
MTHFD: Methylenetetrahydrofolate dehydrogenase (NADP) | 5,10-Methylenetetrahydrofolate + NADP+ ⇌ 5,10-Methenyltetrahydrofolate + NADPH | cytosol | 1.5.1.5 | WP_025746504.1 | -
THFAT: Tetrahydrofolate aminomethyltransferase | H2O + 5,10-Methenyltetrahydrofolate → 5-Formyltetrahydrofolate + H+ | cytosol | 2.1.2.10 | WP_025747666.1 | -
FOMETRi: Aminomethyltransferase | 5-Formyltetrahydrofolate + H+ → H2O + 5,10-Methenyltetrahydrofolate | cytosol | 2.1.2.10 | WP_051456293.1 | -
FTHFCL: 5 formethyltetrahydrofolate cyclo ligase | 5-Formyltetrahydrofolate + ATP → ADP + 5,10-Methenyltetrahydrofolate + Phosphate | cytosol | 6.3.3.2 | WP_051456293.1 | -
MTHFD2i: Methylenetetrahydrofolate dehydrogenase  NAD | 5,10-Methylenetetrahydrofolate + NAD+ → 5,10-Methenyltetrahydrofolate + NADH | cytosol | 1.5.1.15 | WP_025746504.1 | -
MTHFR3: 5 10 methylenetetrahydrofolatereductase  NADPH | 2 H+ + 5,10-Methylenetetrahydrofolate + NADPH → 5-Methyltetrahydrofolate + NADP+ | cytosol | 1.5.1.20 | WP_084054752.1 | -